Dimethylallyl diphosphate biosynthesis in Moheibacter lacus

Class: Isoprenoid biosynthesis. Proteins placed by automatic annotation (unreviewed entries).

Other members. Genes: idi (HU137_09630, A0A838ZSS7)
